MapMan bin: Chromatin organisation > DNA methylation > RNA-independent DNA methylation > BRAT1-BRP1 anti-silencing regulator complex
Species: Aegilops tauschii
Database: MapMan bin assignment (PLAZA 5.0)
Identifier: 12.5.2.6
Parent bin: Chromatin organisation > DNA methylation > RNA-independent DNA methylation
Child terms with annotated genes: Chromatin organisation > DNA methylation > RNA-independent DNA methylation > BRAT1-BRP1 anti-silencing regulator complex > component BRAT1 (1); Chromatin organisation > DNA methylation > RNA-independent DNA methylation > BRAT1-BRP1 anti-silencing regulator complex > component BRP1 (1)

Chromatin organisation > DNA methylation > RNA-independent DNA methylation > BRAT1-BRP1 anti-silencing regulator complex > component BRAT1 (1):
AET5Gv20695500

Chromatin organisation > DNA methylation > RNA-independent DNA methylation > BRAT1-BRP1 anti-silencing regulator complex > component BRP1 (1):
- AET3Gv20596800
